L-valine degradation in Aphidius gifuensis

Class: Amino-acid degradation. Proteins placed by automatic annotation (unreviewed entries).

Member: 3-hydroxyisobutyrate dehydrogenase (EC 1.1.1.31). Genes: HCN44_002308 (A0A835CUP7)
  3-hydroxy-2-methylpropanoate + NAD(+) = 2-methyl-3-oxopropanoate + NADH + H(+) [RHEA:17681]
Member: 3-hydroxyisobutyryl-CoA hydrolase (EC 3.1.2.4). Genes: HCN44_007872 (A0A834XYA6), HCN44_000873 (A0A835CSQ4), HCN44_004289 (A0A835CSY9), HCN44_000872 (A0A835CUC8)
  3-hydroxy-2-methylpropanoyl-CoA + H2O = 3-hydroxy-2-methylpropanoate + CoA + H(+) [RHEA:20888]
